Cationic antimicrobial peptide (CAMP) resistance - Paenibacillus cellulosilyticus
KEGG pathway pcel01503
Organism: Paenibacillus cellulosilyticus (Prokaryotes > Bacteria > Bacilli > Paenibacillus)
Projected from a reference pathway through KEGG orthologs, so not all of it need apply to this organism.
Class: Human Diseases > Drug resistance: antimicrobial

Genes:
- HUB94_17725: N-acetylmuramoyl-L-alanine amidase [K01448; EC 3.5.1.28]
- cwlD (HUB94_26230): N-acetylmuramoyl-L-alanine amidase CwlD [K01448; EC 3.5.1.28]
- HUB94_12845: N-acetylmuramoyl-L-alanine amidase [K01448; EC 3.5.1.28]
- HUB94_14345: N-acetylmuramoyl-L-alanine amidase [K01448; EC 3.5.1.28]
- HUB94_04240: hypothetical protein [K04771; EC 3.4.21.107]
